L-lysine biosynthesis via DAP pathway in Porcincola intestinalis

Class: Amino-acid biosynthesis. Proteins placed by automatic annotation (unreviewed entries).

Sub-pathway: (S)-tetrahydrodipicolinate from L-aspartate
Step 1 of 4: aspartate kinase (EC 2.7.2.4). Genes: FYJ35_07670 (A0A6L5X3L2)
  L-aspartate + ATP = 4-phospho-L-aspartate + ADP [RHEA:23776]
Step 3 of 4: 4-hydroxy-tetrahydrodipicolinate synthase (EC 4.3.3.7). Genes: dapA (FYJ35_07680, A0A6L5X697)
  L-aspartate 4-semialdehyde + pyruvate = (2S,4S)-4-hydroxy-2,3,4,5-tetrahydrodipicolinate + H2O + H(+) [RHEA:34171]
Step 4 of 4: 4-hydroxy-tetrahydrodipicolinate reductase (EC 1.17.1.8). Genes: dapB (FYJ35_07675, A0A6L5X8Y8)
  (S)-2,3,4,5-tetrahydrodipicolinate + NAD(+) + H2O = (2S,4S)-4-hydroxy-2,3,4,5-tetrahydrodipicolinate + NADH + H(+) [RHEA:35323]
  (S)-2,3,4,5-tetrahydrodipicolinate + NADP(+) + H2O = (2S,4S)-4-hydroxy-2,3,4,5-tetrahydrodipicolinate + NADPH + H(+) [RHEA:35331]

Sub-pathway: LL-2,6-diaminopimelate from (S)-tetrahydrodipicolinate (aminotransferase route)
Step 1 of 1: LL-diaminopimelate aminotransferase (EC 2.6.1.83). Genes: dapL (FYJ35_06305, A0A6L5X6R0)
  (2S,6S)-2,6-diaminopimelate + 2-oxoglutarate = (S)-2,3,4,5-tetrahydrodipicolinate + L-glutamate + H2O + H(+) [RHEA:23988]

Sub-pathway: DL-2,6-diaminopimelate from LL-2,6-diaminopimelate
Step 1 of 1: diaminopimelate epimerase (EC 5.1.1.7). Genes: dapF (FYJ35_06300, A0A6L5X4V2)
  (2S,6S)-2,6-diaminopimelate = meso-2,6-diaminopimelate [RHEA:15393]
